Tetrahydrofolate interconversion in Candidatus Phytoplasma pruni

Class: One-carbon metabolism. Proteins placed by automatic annotation (unreviewed entries).

Member: glycine hydroxymethyltransferase (EC 2.1.2.1). Genes: glyA (HR065_01770, A0A851HJ03)
  (6R)-5,10-methylene-5,6,7,8-tetrahydrofolate + glycine + H2O = (6S)-5,6,7,8-tetrahydrofolate + L-serine [RHEA:15481]
